One subsystem of EMBL GEMs Chryseobacterium soli DSM 19298, a genome-scale metabolic model of Chryseobacterium soli DSM 19298: 115 reactions and 40 genes.
The model file names no subsystems; reactions are grouped by the subsystem or pathway that their identifiers have in BiGG, VMH, KEGG or MetaCyc, so a group may be only a fragment of its pathway.

1. 3-oxoacyl-[acyl-carrier-protein] reductase (n-C4:0), EC 1.1.1.100
   Acetoacetyl-ACP + H+ + NADPH <=> (3R)-3-Hydroxyacyl-[acyl-carrier protein] + NADP+  (cytosol)
   Genes: WP_034708967.1 or WP_034713575.1

2. 3-hydroxyacyl-[acyl-carrier-protein] dehydratase (n-C4:0), EC 4.2.1.58
   (3R)-3-Hydroxyacyl-[acyl-carrier protein] => But-2-enoyl-[acyl-carrier protein] + H2O  (cytosol)

3. Enoyl-[acyl-carrier-protein] reductase (NADH) (n-C4:0), EC 2.3.1.-
   But-2-enoyl-[acyl-carrier protein] + H+ + NADH => Butyryl-ACP (n-C4:0ACP) + NAD+  (cytosol)
   Genes: WP_034711591.1 or WP_034714451.1

4. 3-oxoacyl-[acyl-carrier-protein] synthase (n-C6:0), EC 2.3.1.86
   Butyryl-ACP (n-C4:0ACP) + H+ + Malonyl-[acyl-carrier protein] => 3-Oxohexanoyl-[acyl-carrier protein] + Acyl carrier protein + CO2  (cytosol)
   Genes: WP_034708406.1 or WP_034708570.1 or WP_034709397.1 or WP_034709420.1 or WP_034713997.1 or WP_034714367.1

5. 3-oxoacyl-[acyl-carrier-protein] reductase (n-C6:0), EC 2.3.1.86
   3-Oxohexanoyl-[acyl-carrier protein] + H+ + NADPH <=> (R)-3-Hydroxyhexanoyl-[acyl-carrier protein] + NADP+  (cytosol)
   Genes: WP_034708967.1 or WP_034713575.1

6. 3-hydroxyacyl-[acyl-carrier-protein] dehydratase (n-C6:0), EC 4.2.1.59
   (R)-3-Hydroxyhexanoyl-[acyl-carrier protein] => H2O + Trans-Hex-2-enoyl-[acyl-carrier protein]  (cytosol)

7. Enoyl-[acyl-carrier-protein] reductase (NADH) (n-C6:0), EC 2.3.1.-
   H+ + NADH + Trans-Hex-2-enoyl-[acyl-carrier protein] => Hexanoyl-ACP (n-C6:0ACP) + NAD+  (cytosol)
   Genes: WP_034711591.1 or WP_034714451.1

8. 3-oxoacyl-[acyl-carrier-protein] synthase (n-C8:0), EC 2.3.1.86
   H+ + Hexanoyl-ACP (n-C6:0ACP) + Malonyl-[acyl-carrier protein] => 3-Oxooctanoyl-[acyl-carrier protein] + Acyl carrier protein + CO2  (cytosol)
   Genes: WP_034708406.1 or WP_034708570.1 or WP_034709397.1 or WP_034709420.1 or WP_034713997.1 or WP_034714367.1

9. 3-oxoacyl-[acyl-carrier-protein] reductase (n-C8:0), EC 2.3.1.86
   3-Oxooctanoyl-[acyl-carrier protein] + H+ + NADPH <=> (R)-3-Hydroxyoctanoyl-[acyl-carrier protein] + NADP+  (cytosol)
   Genes: WP_034708967.1 or WP_034713575.1

10. 3-hydroxyacyl-[acyl-carrier-protein] dehydratase (n-C8:0), EC 4.2.1.59
   (R)-3-Hydroxyoctanoyl-[acyl-carrier protein] => H2O + Trans-Oct-2-enoyl-[acyl-carrier protein]  (cytosol)

11. Enoyl-[acyl-carrier-protein] reductase (NADH) (n-C8:0), EC 2.3.1.-
   H+ + NADH + Trans-Oct-2-enoyl-[acyl-carrier protein] => NAD+ + Octanoyl-ACP (n-C8:0ACP)  (cytosol)
   Genes: WP_034711591.1 or WP_034714451.1

12. 3-oxoacyl-[acyl-carrier-protein] synthase (n-C10:0), EC 2.3.1.86
   H+ + Malonyl-[acyl-carrier protein] + Octanoyl-ACP (n-C8:0ACP) => 3-Oxodecanoyl-[acyl-carrier protein] + Acyl carrier protein + CO2  (cytosol)
   Genes: WP_034708406.1 or WP_034708570.1 or WP_034709397.1 or WP_034709420.1 or WP_034713997.1 or WP_034714367.1

13. 3-oxoacyl-[acyl-carrier-protein] reductase (n-C10:0), EC 2.3.1.86
   3-Oxodecanoyl-[acyl-carrier protein] + H+ + NADPH <=> (R)-3-Hydroxydecanoyl-[acyl-carrier protein] + NADP+  (cytosol)
   Genes: WP_034708967.1 or WP_034713575.1

14. 3-hydroxyacyl-[acyl-carrier-protein] dehydratase (n-C10:0), EC 4.2.1.59
   (R)-3-Hydroxydecanoyl-[acyl-carrier protein] => H2O + Trans-Dec-2-enoyl-[acyl-carrier protein]  (cytosol)

15. Enoyl-[acyl-carrier-protein] reductase (NADH) (n-C10:0), EC 2.3.1.-
   H+ + NADH + Trans-Dec-2-enoyl-[acyl-carrier protein] => Decanoyl-ACP (n-C10:0ACP) + NAD+  (cytosol)
   Genes: WP_034711591.1 or WP_034714451.1

16. 3-oxoacyl-[acyl-carrier-protein] synthase (n-C12:0), EC 2.3.1.86
   Decanoyl-ACP (n-C10:0ACP) + H+ + Malonyl-[acyl-carrier protein] => 3-Oxododecanoyl-[acyl-carrier protein] + Acyl carrier protein + CO2  (cytosol)
   Genes: WP_034708406.1 or WP_034708570.1 or WP_034709397.1 or WP_034709420.1 or WP_034713997.1 or WP_034714367.1

17. 3-oxoacyl-[acyl-carrier-protein] reductase (n-C12:0), EC 2.3.1.86
   3-Oxododecanoyl-[acyl-carrier protein] + H+ + NADPH <=> (R)-3-Hydroxydodecanoyl-[acyl-carrier protein] + NADP+  (cytosol)
   Genes: WP_034708967.1 or WP_034713575.1

18. 3-hydroxyacyl-[acyl-carrier-protein] dehydratase (n-C12:0), EC 4.2.1.59
   (R)-3-Hydroxydodecanoyl-[acyl-carrier protein] => H2O + Trans-Dodec-2-enoyl-[acyl-carrier protein]  (cytosol)

19. Enoyl-[acyl-carrier-protein] reductase (NADH) (n-C12:0), EC 2.3.1.-
   H+ + NADH + Trans-Dodec-2-enoyl-[acyl-carrier protein] => Dodecanoyl-ACP (n-C12:0ACP) + NAD+  (cytosol)
   Genes: WP_034711591.1 or WP_034714451.1

20. 3-oxoacyl-[acyl-carrier-protein] synthase (n-C14:0), EC 2.3.1.86
   Dodecanoyl-ACP (n-C12:0ACP) + H+ + Malonyl-[acyl-carrier protein] => 3-Oxotetradecanoyl-[acyl-carrier protein] + Acyl carrier protein + CO2  (cytosol)
   Genes: WP_034708406.1 or WP_034708570.1 or WP_034709397.1 or WP_034709420.1 or WP_034713997.1 or WP_034714367.1

21. 3-oxoacyl-[acyl-carrier-protein] reductase (n-C14:0), EC 2.3.1.86
   3-Oxotetradecanoyl-[acyl-carrier protein] + H+ + NADPH <=> (R)-3-Hydroxytetradecanoyl-[acyl-carrier protein] + NADP+  (cytosol)
   Genes: WP_034708967.1 or WP_034713575.1

22. 3-hydroxyacyl-[acyl-carrier-protein] dehydratase (n-C14:0), EC 4.2.1.59
   (R)-3-Hydroxytetradecanoyl-[acyl-carrier protein] => H2O + Trans-Tetradec-2-enoyl-[acyl-carrier protein]  (cytosol)

23. Enoyl-[acyl-carrier-protein] reductase (NADH) (n-C14:0), EC 2.3.1.-
   H+ + NADH + Trans-Tetradec-2-enoyl-[acyl-carrier protein] => Myristoyl-ACP (n-C14:0ACP) + NAD+  (cytosol)
   Genes: WP_034711591.1 or WP_034714451.1

24. 3-oxoacyl-[acyl-carrier-protein] synthase (n-C16:0), EC 2.3.1.86
   H+ + Malonyl-[acyl-carrier protein] + Myristoyl-ACP (n-C14:0ACP) => 3-Oxohexadecanoyl-[acyl-carrier protein] + Acyl carrier protein + CO2  (cytosol)
   Genes: WP_034708406.1 or WP_034708570.1 or WP_034709397.1 or WP_034709420.1 or WP_034713997.1 or WP_034714367.1

25. 3-oxoacyl-[acyl-carrier-protein] reductase (n-C16:0), EC 2.3.1.86
   3-Oxohexadecanoyl-[acyl-carrier protein] + H+ + NADPH <=> R-3-hydroxypalmitoyl-[acyl-carrier protein] + NADP+  (cytosol)
   Genes: WP_034708967.1 or WP_034713575.1

26. 3-hydroxyacyl-[acyl-carrier-protein] dehydratase (n-C16:0), EC 4.2.1.59
   R-3-hydroxypalmitoyl-[acyl-carrier protein] => H2O + Trans-Hexadec-2-enoyl-[acyl-carrier protein]  (cytosol)

27. Enoyl-[acyl-carrier-protein] reductase (NADH) (n-C16:0), EC 1.3.1.9
   H+ + NADH + Trans-Hexadec-2-enoyl-[acyl-carrier protein] => NAD+ + Palmitoyl-ACP (n-C16:0ACP)  (cytosol)
   Genes: WP_034711591.1 or WP_034714451.1

28. 3-oxoacyl-[acyl-carrier-protein] synthase (n-C18:0), EC 2.3.1.41
   H+ + Malonyl-[acyl-carrier protein] + Palmitoyl-ACP (n-C16:0ACP) => 3-Oxooctadecanoyl-[acyl-carrier protein] + Acyl carrier protein + CO2  (cytosol)
   Genes: WP_034708406.1 or WP_034708570.1 or WP_034709397.1 or WP_034709420.1 or WP_034713997.1 or WP_034714367.1

29. 3-oxoacyl-[acyl-carrier-protein] reductase (n-C18:0), EC 1.1.1.100
   3-Oxooctadecanoyl-[acyl-carrier protein] + H+ + NADPH <=> (R)-3-Hydroxyoctadecanoyl-[acyl-carrier protein] + NADP+  (cytosol)
   Genes: WP_034708967.1 or WP_034713575.1

30. 3-hydroxyacyl-[acyl-carrier-protein] dehydratase (n-C18:0), EC 4.2.1.61
   (R)-3-Hydroxyoctadecanoyl-[acyl-carrier protein] => H2O + Trans-octadec-2-enoyl-[acyl-carrier protein]  (cytosol)

31. Enoyl-[acyl-carrier-protein] reductase (NADH) (n-C18:0), EC 1.3.1.9
   H+ + NADH + Trans-octadec-2-enoyl-[acyl-carrier protein] => NAD+ + Octadecanoyl-ACP (n-C18:0ACP)  (cytosol)
   Genes: WP_034711591.1 or WP_034714451.1

32. Enoyl-[acyl-carrier-protein] reductase (NADPH) (n-C18:0), EC 1.3.1.10
   H+ + NADPH + Trans-octadec-2-enoyl-[acyl-carrier protein] => NADP+ + Octadecanoyl-ACP (n-C18:0ACP)  (cytosol)
   Genes: WP_034714451.1

33. Acyl-[acyl-carrier-protein] synthetase  (n-C14:1), EC 6.2.1.20
   Acyl carrier protein + ATP + Tetradecenoate (n-C14:1) => AMP + Diphosphate + Cis-tetradec-7-enoyl-[acyl-carrier protein] (n-C14:1)  (cytosol)

34. 3-oxoacyl-[acyl-carrier-protein] synthase (n-C16:1), EC 2.3.1.41
   H+ + Malonyl-[acyl-carrier protein] + Cis-tetradec-7-enoyl-[acyl-carrier protein] (n-C14:1) => 3-oxo-cis-palm-9-eoyl-[acyl-carrier protein] + Acyl carrier protein + CO2  (cytosol)
   Genes: WP_034708406.1 or WP_034708570.1 or WP_034709397.1 or WP_034709420.1 or WP_034713997.1 or WP_034714367.1

35. 3-oxoacyl-[acyl-carrier-protein] reductase (n-C16:1), EC 1.1.1.100
   3-oxo-cis-palm-9-eoyl-[acyl-carrier protein] + H+ + NADPH => (R)-3-hydroxy-cis-palm-9-eoyl-[acyl-carrier protein] + NADP+  (cytosol)
   Genes: WP_034708967.1 or WP_034713575.1

36. 3-hydroxyacyl-[acyl-carrier-protein] dehydratase (n-C16:1), EC 4.2.1.61
   (R)-3-hydroxy-cis-palm-9-eoyl-[acyl-carrier protein] => H2O + Trans-3-cis-9-palmitoleoyl-[acyl-carrier protein]  (cytosol)

37. Enoyl-[acyl-carrier-protein] reductase (NADH) (n-C16:1), EC 1.3.1.9
   H+ + NADH + Trans-3-cis-9-palmitoleoyl-[acyl-carrier protein] => Cis-hexadec-9-enoyl-[acyl-carrier protein] (n-C16:1) + NAD+  (cytosol)
   Genes: WP_034711591.1 or WP_034714451.1

38. 3-oxoacyl-[acyl-carrier-protein] synthase (n-C18:1), EC 2.3.1.179
   H+ + Cis-hexadec-9-enoyl-[acyl-carrier protein] (n-C16:1) + Malonyl-[acyl-carrier protein] => 3-oxo-cis-vacc-11-enoyl-[acyl-carrier protein] + Acyl carrier protein + CO2  (cytosol)
   Genes: WP_034708406.1 or WP_034708570.1 or WP_034709397.1 or WP_034709420.1 or WP_034713997.1 or WP_034714367.1

39. 3-oxoacyl-[acyl-carrier-protein] reductase (n-C18:1), EC 1.1.1.100
   3-oxo-cis-vacc-11-enoyl-[acyl-carrier protein] + H+ + NADPH => (R)-3-hydroxy-cis-vacc-11-enoyl-[acyl-carrier protein] + NADP+  (cytosol)
   Genes: WP_034708967.1 or WP_034713575.1

40. 3-hydroxyacyl-[acyl-carrier-protein] dehydratase (n-C18:1), EC 4.2.1.61
   (R)-3-hydroxy-cis-vacc-11-enoyl-[acyl-carrier protein] => H2O + Trans-3-cis-11-vacceoyl-[acyl-carrier protein]  (cytosol)

41. Enoyl-[acyl-carrier-protein] reductase (NADH) (n-C18:1), EC 1.3.1.9
   H+ + NADH + Trans-3-cis-11-vacceoyl-[acyl-carrier protein] => NAD+ + Cis-octadec-11-enoyl-[acyl-carrier protein] (n-C18:1)  (cytosol)
   Genes: WP_034711591.1 or WP_034714451.1

42. Enoyl-[acyl-carrier-protein] reductase (NADPH) (n-C18:1), EC 1.3.1.10
   H+ + NADPH + Trans-3-cis-11-vacceoyl-[acyl-carrier protein] => NADP+ + Cis-octadec-11-enoyl-[acyl-carrier protein] (n-C18:1)  (cytosol)
   Genes: WP_034714451.1

43. Enoyl-[acyl-carrier-protein] reductase (NADPH) (n-C16:1), EC 1.3.1.10
   H+ + NADPH + Trans-3-cis-9-palmitoleoyl-[acyl-carrier protein] => Cis-hexadec-9-enoyl-[acyl-carrier protein] (n-C16:1) + NADP+  (cytosol)
   Genes: WP_034714451.1

44. Enoyl-[acyl-carrier-protein] reductase (NADPH) (n-C16:0), EC 1.3.1.10
   H+ + NADPH + Trans-Hexadec-2-enoyl-[acyl-carrier protein] => NADP+ + Palmitoyl-ACP (n-C16:0ACP)  (cytosol)
   Genes: WP_034714451.1

45. Enoyl-[acyl-carrier-protein] reductase (NADPH) (n-C14:0), EC 2.3.1.86
   H+ + NADPH + Trans-Tetradec-2-enoyl-[acyl-carrier protein] => Myristoyl-ACP (n-C14:0ACP) + NADP+  (cytosol)
   Genes: WP_034714451.1

46. Enoyl-[acyl-carrier-protein] reductase (NADPH) (n-C12:0), EC 2.3.1.86
   H+ + NADPH + Trans-Dodec-2-enoyl-[acyl-carrier protein] => Dodecanoyl-ACP (n-C12:0ACP) + NADP+  (cytosol)
   Genes: WP_034714451.1

47. Enoyl-[acyl-carrier-protein] reductase (NADPH) (n-C10:0), EC 2.3.1.86
   H+ + NADPH + Trans-Dec-2-enoyl-[acyl-carrier protein] => Decanoyl-ACP (n-C10:0ACP) + NADP+  (cytosol)
   Genes: WP_034714451.1

48. Trans-2-decenoyl-ACP isomerase
   Trans-Dec-2-enoyl-[acyl-carrier protein] <=> Cis-dec-3-enoyl-[acyl-carrier protein] (n-C10:1)  (cytosol)

49. 3-oxoacyl-[acyl-carrier-protein] synthase (n-C12:1), EC 2.3.1.41
   Cis-dec-3-enoyl-[acyl-carrier protein] (n-C10:1) + H+ + Malonyl-[acyl-carrier protein] => 3-oxo-cis-dodec-5-enoyl-[acyl-carrier protein] + Acyl carrier protein + CO2  (cytosol)
   Genes: WP_034708406.1 or WP_034708570.1 or WP_034709397.1 or WP_034709420.1 or WP_034713997.1 or WP_034714367.1

50. 3-oxoacyl-[acyl-carrier-protein] reductase (n-C12:1), EC 1.1.1.100
   3-oxo-cis-dodec-5-enoyl-[acyl-carrier protein] + H+ + NADPH => (R)-3-hydroxy-cis-dodec-5-enoyl-[acyl-carrier protein] + NADP+  (cytosol)
   Genes: WP_034708967.1 or WP_034713575.1

51. 3-hydroxyacyl-[acyl-carrier-protein] dehydratase (n-C12:1), EC 4.2.1.61
   (R)-3-hydroxy-cis-dodec-5-enoyl-[acyl-carrier protein] => H2O + Trans-3-cis-5-dodecenoyl-[acyl-carrier protein]  (cytosol)

52. Enoyl-[acyl-carrier-protein] reductase (NADH) (n-C12:1), EC 1.3.1.9
   H+ + NADH + Trans-3-cis-5-dodecenoyl-[acyl-carrier protein] => Cis-dodec-5-enoyl-[acyl-carrier protein] (n-C12:1) + NAD+  (cytosol)
   Genes: WP_034711591.1 or WP_034714451.1

53. 3-oxoacyl-[acyl-carrier-protein] synthase (n-C14:1), EC 2.3.1.41
   Cis-dodec-5-enoyl-[acyl-carrier protein] (n-C12:1) + H+ + Malonyl-[acyl-carrier protein] => 3-oxo-cis-myristol-7-eoyl-[acyl-carrier protein] + Acyl carrier protein + CO2  (cytosol)
   Genes: WP_034708406.1 or WP_034708570.1 or WP_034709397.1 or WP_034709420.1 or WP_034713997.1 or WP_034714367.1

54. 3-oxoacyl-[acyl-carrier-protein] reductase (n-C14:1), EC 1.1.1.100
   3-oxo-cis-myristol-7-eoyl-[acyl-carrier protein] + H+ + NADPH => (R)-3-hydroxy-cis-myristol-7-eoyl-[acyl-carrier protein] + NADP+  (cytosol)
   Genes: WP_034708967.1 or WP_034713575.1

55. 3-hydroxyacyl-[acyl-carrier-protein] dehydratase (n-C14:1), EC 4.2.1.61
   (R)-3-hydroxy-cis-myristol-7-eoyl-[acyl-carrier protein] => H2O + Trans-3-cis-7-myristoleoyl-[acyl-carrier protein]  (cytosol)

56. Enoyl-[acyl-carrier-protein] reductase (NADH) (n-C14:1), EC 1.3.1.9
   H+ + NADH + Trans-3-cis-7-myristoleoyl-[acyl-carrier protein] => NAD+ + Cis-tetradec-7-enoyl-[acyl-carrier protein] (n-C14:1)  (cytosol)
   Genes: WP_034711591.1 or WP_034714451.1

57. Enoyl-[acyl-carrier-protein] reductase (NADPH) (n-C14:1), EC 1.3.1.10
   H+ + NADPH + Trans-3-cis-7-myristoleoyl-[acyl-carrier protein] => NADP+ + Cis-tetradec-7-enoyl-[acyl-carrier protein] (n-C14:1)  (cytosol)
   Genes: WP_034714451.1

58. Enoyl-[acyl-carrier-protein] reductase (NADPH) (n-C12:1), EC 1.3.1.10
   H+ + NADPH + Trans-3-cis-5-dodecenoyl-[acyl-carrier protein] => Cis-dodec-5-enoyl-[acyl-carrier protein] (n-C12:1) + NADP+  (cytosol)
   Genes: WP_034714451.1

59. Enoyl-[acyl-carrier-protein] reductase (NADPH) (n-C8:0), EC 2.3.1.86
   H+ + NADPH + Trans-Oct-2-enoyl-[acyl-carrier protein] => NADP+ + Octanoyl-ACP (n-C8:0ACP)  (cytosol)
   Genes: WP_034714451.1

60. Enoyl-[acyl-carrier-protein] reductase (NADPH) (n-C6:0), EC 2.3.1.86
   H+ + NADPH + Trans-Hex-2-enoyl-[acyl-carrier protein] => Hexanoyl-ACP (n-C6:0ACP) + NADP+  (cytosol)
   Genes: WP_034714451.1

61. Enoyl-[acyl-carrier-protein] reductase (NADPH) (n-C4:0), EC 2.3.1.86
   But-2-enoyl-[acyl-carrier protein] + H+ + NADPH => Butyryl-ACP (n-C4:0ACP) + NADP+  (cytosol)
   Genes: WP_034714451.1

62. D-alanine-D-alanine ligase (reversible), EC 6.3.2.4
   2 D-Alanine + ATP <=> ADP + D-Alanyl-D-alanine + H+ + Phosphate  (cytosol)
   Genes: WP_034712450.1

63. UDP-N-acetylmuramoyl-L-alanyl-D-glutamyl-meso-2,6-diaminopimeloyl-D-alanyl-D-alanine synthetase, EC 6.3.2.10
   D-Alanyl-D-alanine + ATP + UDP-N-acetylmuramoyl-L-alanyl-D-gamma-glutamyl-meso-2,6-diaminopimelate => ADP + H+ + Phosphate + UDP-N-acetylmuramoyl-L-alanyl-D-glutamyl-meso-2,6-diaminopimeloyl-D-alanyl-D-alanine  (cytosol)
   Genes: WP_034714060.1

64. Phospho-N-acetylmuramoyl-pentapeptide-transferase (meso-2,6-diaminopimelate), EC 2.7.8.13
   Undecaprenyl phosphate + UDP-N-acetylmuramoyl-L-alanyl-D-glutamyl-meso-2,6-diaminopimeloyl-D-alanyl-D-alanine => Undecaprenyl-diphospho-N-acetylmuramoyl-L-alanyl-D-glutamyl-meso-2,6-diaminopimeloyl-D-alanyl-D-alanine + UMP  (cytosol)
   Genes: WP_034709086.1

65. UDP-N-acetylglucosamine-N-acetylmuramyl-(pentapeptide)pyrophosphoryl-undecaprenol N-acetylglucosamine transferase, EC 2.4.1.227
   UDP-N-acetyl-D-glucosamine + Undecaprenyl-diphospho-N-acetylmuramoyl-L-alanyl-D-glutamyl-meso-2,6-diaminopimeloyl-D-alanyl-D-alanine => H+ + Undecaprenyl-diphospho-N-acetylmuramoyl-(N-acetylglucosamine)-L-ala-D-glu-meso-2,6-diaminopimeloyl-D-ala-D-ala + UDP  (cytosol)
   Genes: WP_034709080.1

66. Fatty-acid-CoA ligase (decanoate transport via vectoral Co-A coupling)
   ATP [cytosol] + CoA [cytosol] + Decanoate (n-C10:0) [periplasm] + H+ [periplasm] => AMP [cytosol] + Decanoyl-CoA (n-C10:0CoA) [cytosol] + H+ [cytosol] + Diphosphate [cytosol]
   Genes: WP_034710001.1 or WP_034710243.1

67. Fatty-acid-CoA ligase (dodecanoate transport via vectoral Co-A coupling)
   ATP [cytosol] + CoA [cytosol] + Dodecanoate (n-C12:0) [periplasm] + H+ [periplasm] => AMP [cytosol] + Dodecanoyl-CoA (n-C12:0CoA) [cytosol] + H+ [cytosol] + Diphosphate [cytosol]
   Genes: WP_034710001.1 or WP_034710243.1

68. Fatty-acid-CoA ligase (tetradecanoate transport via vectoral Co-A coupling)
   ATP [cytosol] + CoA [cytosol] + H+ [periplasm] + Tetradecanoate (n-C14:0) [periplasm] => AMP [cytosol] + H+ [cytosol] + Diphosphate [cytosol] + Tetradecanoyl-CoA (n-C14:0CoA) [cytosol]
   Genes: WP_034710001.1 or WP_034710243.1

69. Fatty-acid-CoA thioesterase (tetradecanoate), EC 3.1.2.2
   H2O + Tetradecanoyl-CoA (n-C14:0CoA) => CoA + H+ + Tetradecanoate (n-C14:0)  (cytosol)
   Genes: WP_034709362.1

70. Fatty-acid-CoA ligase (tetradecenoate transport via vectoral Co-A coupling)
   ATP [cytosol] + CoA [cytosol] + H+ [periplasm] + Tetradecenoate (n-C14:1) [periplasm] => AMP [cytosol] + H+ [cytosol] + Diphosphate [cytosol] + Tetradecenoyl-CoA (n-C14:1CoA) [cytosol]
   Genes: WP_034710001.1 or WP_034710243.1

71. Fatty-acid-CoA ligase (hexadecanoate transport via vectoral Co-A coupling)
   ATP [cytosol] + CoA [cytosol] + H+ [periplasm] + Hexadecanoate (n-C16:0) [periplasm] => AMP [cytosol] + H+ [cytosol] + Palmitoyl-CoA (n-C16:0CoA) [cytosol] + Diphosphate [cytosol]
   Genes: WP_034710001.1 or WP_034710243.1

72. Fatty-acid-CoA thioesterase (hexadecanoate), EC 3.1.2.22
   H2O + Palmitoyl-CoA (n-C16:0CoA) => CoA + H+ + Hexadecanoate (n-C16:0)  (cytosol)
   Genes: WP_034709362.1

73. Fatty-acid-CoA ligase (hexadecenoate transport via vectoral Co-A coupling)
   ATP [cytosol] + CoA [cytosol] + H+ [periplasm] + Hexadecenoate (n-C16:1) [periplasm] => AMP [cytosol] + H+ [cytosol] + Hexadecenoyl-CoA (n-C16:1CoA) [cytosol] + Diphosphate [cytosol]
   Genes: WP_034710001.1 or WP_034710243.1

74. Fatty-acid-CoA thioesterase (hexadecenoate)
   H2O + Hexadecenoyl-CoA (n-C16:1CoA) => CoA + H+ + Hexadecenoate (n-C16:1)  (cytosol)
   Genes: WP_034709362.1

75. Fatty-acid-CoA ligase (octadecanoate transport via vectoral Co-A coupling)
   ATP [cytosol] + CoA [cytosol] + H+ [periplasm] + Octadecanoate (n-C18:0) [periplasm] => AMP [cytosol] + H+ [cytosol] + Diphosphate [cytosol] + Stearoyl-CoA (n-C18:0CoA) [cytosol]
   Genes: WP_034710001.1 or WP_034710243.1

76. Fatty-acid-CoA ligase (octadecenoate transport via vectoral Co-A coupling)
   ATP [cytosol] + CoA [cytosol] + H+ [periplasm] + Octadecenoate (n-C18:1) [periplasm] => AMP [cytosol] + H+ [cytosol] + Octadecenoyl-CoA (n-C18:1CoA) [cytosol] + Diphosphate [cytosol]
   Genes: WP_034710001.1 or WP_034710243.1

77. Fatty-acid-CoA ligase (hexanoate transport via vectoral Co-A coupling)
   ATP [cytosol] + CoA [cytosol] + H+ [periplasm] + Hexanoate (n-C6:0) [periplasm] => AMP [cytosol] + H+ [cytosol] + Hexanoyl-CoA (n-C6:0CoA) [cytosol] + Diphosphate [cytosol]
   Genes: WP_034710001.1 or WP_034710243.1

78. Fatty-acid-CoA ligase (octanoate transport via vectoral Co-A coupling)
   ATP [cytosol] + CoA [cytosol] + H+ [periplasm] + Octanoate (n-C8:0) [periplasm] => AMP [cytosol] + H+ [cytosol] + Octanoyl-CoA (n-C8:0CoA) [cytosol] + Diphosphate [cytosol]
   Genes: WP_034710001.1 or WP_034710243.1

79. Glucosamine-1-phosphate N-acetyltransferase, EC 2.3.1.157
   Acetyl-CoA + D-Glucosamine 1-phosphate => N-Acetyl-D-glucosamine 1-phosphate + CoA + H+  (cytosol)
   Genes: WP_034715441.1

80. UDP-N-acetylglucosamine diphosphorylase, EC 2.7.7.23
   N-Acetyl-D-glucosamine 1-phosphate + H+ + UTP => Diphosphate + UDP-N-acetyl-D-glucosamine  (cytosol)
   Genes: WP_034715441.1

81. UDP-N-acetylglucosamine 1-carboxyvinyltransferase, EC 2.5.1.7
   Phosphoenolpyruvate + UDP-N-acetyl-D-glucosamine => Phosphate + UDP-N-acetyl-3-O-(1-carboxyvinyl)-D-glucosamine  (cytosol)
   Genes: WP_034715270.1

82. UDP-N-acetylenolpyruvoylglucosamine reductase, EC 1.3.1.98
   H+ + NADPH + UDP-N-acetyl-3-O-(1-carboxyvinyl)-D-glucosamine => NADP+ + UDP-N-acetylmuramate  (cytosol)
   Genes: WP_034715285.1

83. UDP-N-acetylmuramoyl-L-alanine synthetase, EC 6.3.2.8
   L-Alanine + ATP + UDP-N-acetylmuramate => ADP + H+ + Phosphate + UDP-N-acetylmuramoyl-L-alanine  (cytosol)
   Genes: WP_034709079.1 or WP_034710569.1

84. UDP-N-acetylmuramoyl-L-alanyl-D-glutamate synthetase, EC 6.3.2.9
   ATP + D-Glutamate + UDP-N-acetylmuramoyl-L-alanine => ADP + H+ + Phosphate + UDP-N-acetylmuramoyl-L-alanyl-D-glutamate  (cytosol)
   Genes: WP_034709084.1

85. UDP-N-acetylmuramoyl-L-alanyl-D-glutamyl-meso-2,6-diaminopimelate synthetase, EC 6.3.2.13
   Meso-2,6-Diaminoheptanedioate + ATP + UDP-N-acetylmuramoyl-L-alanyl-D-glutamate => ADP + H+ + Phosphate + UDP-N-acetylmuramoyl-L-alanyl-D-gamma-glutamyl-meso-2,6-diaminopimelate  (cytosol)
   Genes: WP_034709088.1

86. Alpha-D-glucose cytidylyltransferase, EC 2.7.7.33
   CTP + D-Glucose 1-phosphate + H+ <=> Diphosphate + CDP-glucose  (cytosol)

87. CDP glucose 4 6 dehydratase, EC 4.2.1.45
   CDP-glucose => H2O + CDP-4-dehydro-6-deoxy-D-glucose  (cytosol)

88. CDP 4 dehydro 6 deoxyglucose reductase
   H+ + NADH + CDP-4-dehydro-6-deoxy-D-glucose => H2O + NAD+ + CDP-4-dehydro-3-6-dideoxy-D-glucose  (cytosol)

89. CDP abequose synthase
   H+ + NADH + CDP-4-dehydro-3-6-dideoxy-D-glucose => NAD+ + CDP-abequose  (cytosol)

90. Abequosyl transferase
   CDP-abequose + Undecaprenyl diphosphate galactose-rhamnose-mannose => CDP + H+ + Undecaprenyl diphosphate galactose-rhamnose-mannose-abequose  (cytosol)

91. O-antigen Acetyl-Transferase
   Acetyl-CoA + Undecaprenyl diphosphate galactose-rhamnose-mannose-abequose => CoA + Undecaprenyl diphosphate galactose-rhamnose-mannose-abequose-acetyl  (cytosol)

92. Glucose-1-phosphate thymidylyltransferase, EC 2.7.7.24
   DTTP + D-Glucose 1-phosphate + H+ => DTDPglucose + Diphosphate  (cytosol)
   Genes: WP_034708371.1

93. DTDPglucose 4,6-dehydratase, EC 4.2.1.46
   DTDPglucose => DTDP-4-dehydro-6-deoxy-D-glucose + H2O  (cytosol)
   Genes: WP_034708369.1 or WP_034708373.1

94. DTDP-4-dehydrorhamnose 3,5-epimerase, EC 5.1.3.13
   DTDP-4-dehydro-6-deoxy-D-glucose => DTDP-4-dehydro-6-deoxy-L-mannose  (cytosol)
   Genes: WP_034710041.1

95. DTDP-4-dehydrorhamnose reductase, EC 1.1.1.133
   DTDP-4-dehydro-6-deoxy-L-mannose + H+ + NADPH => DTDP-L-rhamnose + NADP+  (cytosol)
   Genes: WP_034709453.1

96. Rhamnosyl transferase
   DTDP-L-rhamnose + Undecaprenyl diphosphate galactose => DTDP + H+ + Undecaprenyl diphosphate galactose-rhamnose  (cytosol)

97. Mannosyl transferase
   GDP-D-mannose + Undecaprenyl diphosphate galactose-rhamnose => GDP + H+ + Undecaprenyl diphosphate galactose-rhamnose-mannose  (cytosol)

98. UTP-glucose-1-phosphate uridylyltransferase (irreversible), EC 2.7.7.9
   D-Glucose 1-phosphate + H+ + UTP => Diphosphate + UDPglucose  (cytosol)
   Genes: WP_034712789.1

99. UDPglucose 6-dehydrogenase, EC 1.1.1.22
   H2O + 2 NAD+ + UDPglucose => 3 H+ + 2 NADH + UDP-D-glucuronate  (cytosol)
   Genes: WP_034708368.1

100. Glutamine-fructose-6-phosphate transaminase, EC 2.6.1.16
   D-Fructose 6-phosphate + L-Glutamine => D-Glucosamine 6-phosphate + L-Glutamate  (cytosol)
   Genes: WP_034712040.1

101. Phosphoglucosamine mutase, EC 5.4.2.10
   D-Glucosamine 1-phosphate <=> D-Glucosamine 6-phosphate  (cytosol)

102. Glutamate racemase, EC 5.1.1.3
   D-Glutamate <=> L-Glutamate  (cytosol)
   Genes: WP_034712438.1

103. Murein polymerizing transglycosylase
   2 Undecaprenyl-diphospho-N-acetylmuramoyl-(N-acetylglucosamine)-L-ala-D-glu-meso-2,6-diaminopimeloyl-D-ala-D-ala => 2 H+ + Two linked disacharide pentapeptide murein units (uncrosslinked, middle of chain) + 2 Undecaprenyl diphosphate  (extracellular space)
   Genes: WP_034714897.1

104. Murein crosslinking transpeptidase 1A:(A2pm->D-ala) (periplasm)
   Two linked disacharide pentapeptide murein units (uncrosslinked, middle of chain) => D-Alanine + Two disacharide linked murein units, pentapeptide crosslinked tetrapeptide (A2pm->D-ala) (middle of chain)  (extracellular space)
   Genes: WP_034714897.1

105. Murein crosslinking transpeptidase 1B:(A2pm->A2pm) (periplasm)
   Two linked disacharide pentapeptide murein units (uncrosslinked, middle of chain) => D-Alanyl-D-alanine + Two disacharide linked murein units, pentapeptide corsslinked tripeptide (A2pm->A2pm) (middle of chain)  (extracellular space)
   Genes: WP_034714897.1

106. Murein polymerizing transglycosylase 2 (three linked units)
   Two linked disacharide pentapeptide murein units (uncrosslinked, middle of chain) + Undecaprenyl-diphospho-N-acetylmuramoyl-(N-acetylglucosamine)-L-ala-D-glu-meso-2,6-diaminopimeloyl-D-ala-D-ala => H+ + Three linked disacharide pentapeptide murein units (uncrosslinked, middle of chain) + Undecaprenyl diphosphate  (extracellular space)
   Genes: WP_034714897.1

107. Murein crosslinking transpeptidase 1A:(A2pm->D-ala) (periplasm)
   Three linked disacharide pentapeptide murein units (uncrosslinked, middle of chain) => 2 D-Alanine + Three disacharide linked murein units (pentapeptide crosslinked tetrapeptide (A2pm->D-ala) tetrapeptide corsslinked tetrapeptide (A2pm->D-ala)) (middle of chain)  (extracellular space)
   Genes: WP_034714897.1

108. Undecaprenyl-diphosphatase (periplasm)
   H2O + Undecaprenyl diphosphate => H+ + Phosphate + Undecaprenyl phosphate  (extracellular space)
   Genes: WP_034715357.1

109. Phospholipase A (phosphatidylglycerol)
   H2O + 0.02 Phosphatidylglycerol (Ecoli) => H+ + 0.36 Hexadecanoate (n-C16:0) + 0.07 Hexadecenoate (n-C16:1) + 0.5 Octadecenoate (n-C18:1) + 0.02 Tetradecanoate (n-C14:0) + 0.05 Tetradecenoate (n-C14:1) + 0.02 Acyl-glycerophosphoglycerol (E.coli)  (cytosol)

110. Lysophospholipase L (acyl-glycerophosphoglycerol)
   H2O + 0.02 Acyl-glycerophosphoglycerol (E.coli) => Glycerophosphoglycerol + H+ + 0.36 Hexadecanoate (n-C16:0) + 0.07 Hexadecenoate (n-C16:1) + 0.5 Octadecenoate (n-C18:1) + 0.02 Tetradecanoate (n-C14:0) + 0.05 Tetradecenoate (n-C14:1)  (cytosol)

111. Undecaprenyl-diphosphatase
   H2O + Undecaprenyl diphosphate => H+ + Phosphate + Undecaprenyl phosphate  (cytosol)
   Genes: WP_034714031.1 or WP_034715357.1

112. Undecaprenol-phosphate galactosephosphotransferase
   2 H+ + Undecaprenyl phosphate + UDPgalactose => UMP + Undecaprenyl diphosphate galactose  (cytosol)

113. Undecaprenyl phosphate 4-amino-4-deoxy L-arabinose synthase
   Undecaprenyl phosphate + Uridine 5''-diphospho-{beta}-4-deoxy-4-amino-L-arabinose => Undecaprenyl phosphate-4-amino-4-deoxy-L-arabinose + UDP  (cytosol)
   Genes: WP_034711376.1

114. GDP-mannose phyrophosphatase, EC 3.6.1.21
   GDP-D-mannose + H2O => GMP + 2 H+ + D-Mannose 1-phosphate  (cytosol)
   Genes: WP_034711504.1

115. Mannose-1-phosphate guanylyltransferase (GDP), EC 2.7.7.22
   GDP + H+ + D-Mannose 1-phosphate => GDP-D-mannose + Phosphate  (cytosol)
   Genes: WP_034708550.1 or WP_051881770.1

Genes: WP_034708967.1, WP_034713575.1, WP_034708406.1, WP_034708570.1, WP_034709397.1, WP_034709420.1, WP_034713997.1, WP_034714367.1, WP_034712450.1, WP_034711591.1, WP_034714451.1, WP_034709362.1, WP_034710001.1, WP_034710243.1, WP_034715441.1, WP_034708371.1, WP_034712789.1, WP_034711504.1, WP_034712040.1, WP_034712438.1, WP_034708550.1, WP_051881770.1, WP_034714897.1, WP_034709086.1, WP_034710041.1, WP_034709453.1, WP_034708369.1, WP_034708373.1, WP_034709088.1, WP_034715270.1, WP_034709080.1, WP_034709084.1, WP_034709079.1, WP_034710569.1, WP_034715285.1, WP_034714031.1, WP_034715357.1, WP_034708368.1, WP_034714060.1, WP_034711376.1

Subsystem: Cell Envelope Biosynthesis